Isoleucine, leucine, valine biosynthesis in Candidatus Trichorickettsia mobilis

Genome GCF_963422225.1 (Alphaproteobacteria); 3 of 11 orthologous groups present.

- IlvA, Threonine deaminase (COG1171; EC 4.3.1.19): R2I74_RS01860 (WP_316353444.1, 331 aa)
- IlvE, Branched-chain amino acid aminotransferase (COG0115; EC 2.6.1.42): R2I74_RS01530 (WP_316353343.1, 289 aa)
- AspB, Alanine aminotransferase (COG0436; EC 2.6.1.2): R2I74_RS03660 (WP_316354034.1, 418 aa), R2I74_RS05175 (WP_316354308.1, 157 aa), R2I74_RS05180 (WP_316354309.1, 198 aa), R2I74_RS07065 (WP_316354894.1, 400 aa)
Not found in this genome: IlvB (COG0028), IlvH (COG0440), IlvC (COG0059), IlvD (COG0129), LeuA (COG0119), LeuC (COG0065), LeuD (COG0066), TyrB (COG1448)
